Path2Models BMID000000141663: Alanine, aspartate and glutamate metabolism
Organism: Cronobacter turicensis (strain DSM 18703 / LMG 23827 / z3032)
31 reactions and 57 genes.
The model assigns no subsystems; reactions are grouped by the KEGG pathway of their KEGG reaction, so a group may be only a fragment of its pathway. Arrows are two-way because the pipeline did not curate directions.

1. 5-phosphoribosylamine:diphosphate phospho-alpha-D-ribosyltransferase (glutamate-amidating), EC 2.4.2.14
   H2O + L-glutamine zwitterion + 5-phosphoribosyl diphosphate <=> diphosphate(3-) + 5-phosphonato-D-ribosylaminium(1-) + L-glutamate  (intracellular)
   Genes: CTU_29400 or MetaCyc_GI0P_3009_MONOMER

2. hydrogen-carbonate:L-glutamine amido-ligase (ADP-forming, carbamate-phosphorylating), EC 6.3.5.5
   H2O + 2 ATP + L-glutamine zwitterion + bicarbonate <=> 2 H(+) + carbamoyl phosphate(2-) + 2 ADP + L-glutamate + phosphate  (intracellular)
   Genes: CTU_06700 or CTU_06710 or MetaCyc_GI0P_704_MONOMER

3. carbamoyl-phosphate:L-aspartate carbamoyltransferase, EC 2.1.3.2
   H(+) + N-carbamoyl-L-aspartate(2-) + phosphate <=> carbamoyl phosphate(2-) + L-aspartate(1-)  (intracellular)
   Genes: CTU_04840 or CTU_04850 or MetaCyc_GI0P_514_MONOMER or MetaCyc_GI0P_515_MONOMER or MetaCyc_GI0P_705_MONOMER

4. IMP:L-aspartate ligase (GDP-forming), EC 6.3.4.4
   H(+) + IMP(2-) + L-aspartate(1-) + GTP <=> 2 H(+) + GDP(2-) + N(6)-(1,2-dicarboxylatoethyl)-AMP(4-) + phosphate  (intracellular)
   Genes: CTU_36820 or MetaCyc_GI0P_3774_MONOMER

5. N6-(1,2-dicarboxyethyl)AMP AMP-lyase (fumarate-forming), EC 4.3.2.2
   AMP + fumarate(2-) <=> N(6)-(1,2-dicarboxylatoethyl)-AMP(4-)  (intracellular)
   Genes: CTU_17080 or MetaCyc_GI0P_1764_MONOMER

6. L-aspartate:ammonia ligase (AMP-forming), EC 6.3.1.1, 6.3.5.4
   H(+) + diphosphate(3-) + AMP + L-asparagine zwitterion <=> NH4(+) + ATP + L-aspartate(1-)  (intracellular)
   Genes: CTU_42110 or CTU_12880 or CTU_18070 or MetaCyc_GI0P_1336_MONOMER or MetaCyc_GI0P_4318_MONOMER

7. L-aspartate:L-glutamine amido-ligase (AMP-forming), EC 6.3.5.4
   H2O + ATP + L-glutamine zwitterion + L-aspartate(1-) <=> H(+) + diphosphate(3-) + AMP + L-asparagine zwitterion + L-glutamate  (intracellular)
   Genes: CTU_12880 or CTU_18070 or CTU_42110 or CTU_03660 or CTU_03670 or MetaCyc_GI0P_1336_MONOMER

8. L-Asparagine amidohydrolase, EC 3.5.1.1, 3.5.1.38, 3.5.5.4
   NH4(+) + L-aspartate(1-) <=> L-asparagine zwitterion + H2O  (intracellular)
   Genes: CTU_18070 or CTU_12880 or CTU_42110 or MetaCyc_GI0P_1863_MONOMER

9. L-Aspartate:2-oxoglutarate aminotransferase, EC 2.6.1.1
   oxaloacetate + L-glutamate <=> 2-oxoglutarate + L-aspartate(1-)  (intracellular)
   Genes: CTU_15360 or CTU_29160 or MetaCyc_GI0P_1280_MONOMER or MetaCyc_GI0P_2072_MONOMER or MetaCyc_GI0P_2111_MONOMER or MetaCyc_GI0P_2985_MONOMER or MetaCyc_GI0P_3062_MONOMER

10. L-Alanine:2-oxoglutarate aminotransferase, EC 2.6.1.2
   pyruvate + L-glutamate <=> 2-oxoglutarate + L-alanine zwitterion  (intracellular)
   Genes: CTU_29160 or CTU_15360

11. L-Glutamate:NADP+ oxidoreductase (transaminating), EC 1.4.1.13
   H(+) + 2-oxoglutarate + L-glutamine zwitterion + NADPH <=> NADP(+) + 2 L-glutamate  (intracellular)
   Genes: CTU_03660 or CTU_03670 or CTU_15360 or CTU_12880 or MetaCyc_GI0P_393_MONOMER or MetaCyc_GI0P_394_MONOMER

12. L-glutamate:NAD+ oxidoreductase (transaminating), EC 1.4.1.14
   H(+) + NADH(2-) + 2-oxoglutarate + L-glutamine zwitterion <=> NAD(+) + 2 L-glutamate  (intracellular)
   Genes: CTU_03660 or CTU_03670 or CTU_15360 or CTU_12880

13. 4-aminobutanoate:2-oxoglutarate aminotransferase, EC 2.6.1.19
   4-oxobutanoate + L-glutamate <=> 4-aminobutanoate + 2-oxoglutarate  (intracellular)
   Genes: CTU_27120 or CTU_39680 or MetaCyc_GI0P_4067_MONOMER

14. 4-aminobutyrate transaminase (pyruvate dependent), EC 2.6.1.-, 2.6.1.96
   4-oxobutanoate + L-alanine zwitterion <=> 4-aminobutanoate + pyruvate  (intracellular)
   Genes: CTU_27120 or CTU_39680

15. L-Alanine:glyoxylate aminotransferase, EC 2.6.1.44
   pyruvate + glycine <=> L-alanine zwitterion + glyoxylate  (intracellular)
   Genes: CTU_29160

16. L-Alanine:NAD+ oxidoreductase (deaminating), EC 1.4.1.1
   H2O + L-alanine zwitterion + NAD(+) <=> H(+) + NADH(2-) + NH4(+) + pyruvate  (intracellular)
   Genes: CTU_29160

17. Succinate-semialdehyde:NAD+ oxidoreductase, EC 1.2.1.16, 1.2.1.24
   2 H(+) + NADH(2-) + succinate(2-) <=> 4-oxobutanoate + H2O + NAD(+)  (intracellular)
   Genes: CTU_03500

18. (S)-1-pyrroline-5-carboxylate:NAD+ oxidoreductase, EC 1.5.1.-, 1.5.1.12
   2 H2O + (S)-1-pyrroline-5-carboxylate + NAD(+) <=> H(+) + NADH(2-) + L-glutamate  (intracellular)
   Genes: CTU_15970 or MetaCyc_GI0P_1651_MONOMER

19. L-Glutamate:ammonia ligase (ADP-forming), EC 6.3.1.2
   H(+) + L-glutamine zwitterion + ADP + phosphate <=> NH4(+) + ATP + L-glutamate  (intracellular)
   Genes: CTU_41840 or CTU_21640 or MetaCyc_GI0P_1942_MONOMER or MetaCyc_GI0P_4106_MONOMER or MetaCyc_GI0P_4285_MONOMER

20. L-Glutamine amidohydrolase, EC 1.4.1.13, 1.4.7.1, 3.5.1.2, 3.5.1.38, 4.3.3.6, 6.3.5.4, 6.3.5.5
   H2O + L-glutamine zwitterion <=> NH4(+) + L-glutamate  (intracellular)
   Genes: CTU_21640 or CTU_41840 or MetaCyc_GI0P_393_MONOMER or MetaCyc_GI0P_394_MONOMER or MetaCyc_GI0P_704_MONOMER or MetaCyc_GI0P_1336_MONOMER or MetaCyc_GI0P_2222_MONOMER

21. (S)-1-pyrroline-5-carboxylate:NADP+ oxidoreductase, EC 1.5.1.12
   2 H2O + (S)-1-pyrroline-5-carboxylate + NADP(+) <=> H(+) + NADPH + L-glutamate  (intracellular)
   Genes: CTU_15970

22. L-glutamine:D-fructose-6-phosphate isomerase (deaminating), EC 2.6.1.16
   L-glutamine zwitterion + beta-D-fructofuranose 6-phosphate(2-) <=> 2-ammonio-2-deoxy-D-glucopyranose 6-phosphate(1-) + L-glutamate  (intracellular)
   Genes: CTU_00140 or CTU_12920 or CTU_16990 or MetaCyc_GI0P_14_MONOMER

23. L-glutamate:NAD+ oxidoreductase (deaminating), EC 1.4.1.2, 1.4.1.3, 1.4.1.4
   H2O + NAD(+) + L-glutamate <=> H(+) + NADH(2-) + NH4(+) + 2-oxoglutarate  (intracellular)
   Genes: CTU_03660 or CTU_03670 or CTU_15360

24. L-Glutamate:NADP+ oxidoreductase (deaminating), EC 1.4.1.13, 1.4.1.2, 1.4.1.3, 1.4.1.4
   H2O + NADP(+) + L-glutamate <=> H(+) + NH4(+) + 2-oxoglutarate + NADPH  (intracellular)
   Genes: CTU_03660 or CTU_03670 or CTU_15360 or MetaCyc_GI0P_393_MONOMER or MetaCyc_GI0P_394_MONOMER

25. L-Aspartic acid:oxygen oxidoreductase (deaminating), EC 1.4.3.15, 1.4.3.16, 1.4.3.2
   H2O + dioxygen + L-aspartate(1-) <=> NH4(+) + hydrogen peroxide + oxaloacetate  (intracellular)
   Genes: CTU_31650

26. L-Aspartate ammonia-lyase, EC 3.5.1.38, 4.3.1.1
   NH4(+) + fumarate(2-) <=> L-aspartate(1-)  (intracellular)
   Genes: CTU_37170 or MetaCyc_GI0P_3812_MONOMER

27. L-Citrulline:L-aspartate ligase (AMP-forming), EC 6.3.4.5
   H(+) + diphosphate(3-) + AMP + (N(omega)-L-arginino)succinate(1-) <=> L-citrulline zwitterion + ATP + L-aspartate(1-)  (intracellular)
   Genes: CTU_01940 or MetaCyc_GI0P_195_MONOMER

28. L-alanine:oxaloacetate aminotransferase, EC 2.6.1.12
   pyruvate + L-aspartate(1-) <=> L-alanine zwitterion + oxaloacetate  (intracellular)
   Genes: CTU_29160

29. Carbon-dioxide:ammonia ligase (ADP-forming,carbamate-phosphorylating), EC 6.3.4.16
   3 H(+) + carbamoyl phosphate(2-) + 2 ADP + phosphate <=> CO(2) + NH4(+) + H2O + 2 ATP  (intracellular)
   Genes: CTU_04910

30. Succinate-semialdehyde:NADP+ oxidoreductase, EC 1.2.1.16, 1.2.1.79
   2 H(+) + succinate(2-) + NADPH <=> 4-oxobutanoate + H2O + NADP(+)  (intracellular)
   Genes: CTU_03500 or MetaCyc_GI0P_377_MONOMER or MetaCyc_GI0P_2224_MONOMER

31. 2-(Nomega-L-arginino)succinate arginine-lyase (fumarate-forming), EC 4.3.2.1
   L-argininium(1+) + fumarate(2-) <=> (N(omega)-L-arginino)succinate(1-)  (intracellular)
   Genes: CTU_01950 or MetaCyc_GI0P_196_MONOMER